Organism: Nocardioides panaciterrulae. Proteins placed by automatic annotation (unreviewed entries).

Sub-pathway: FAD from FMN
Step 1 of 1: FAD synthase (EC 2.7.7.2); riboflavin kinase (EC 2.7.1.26). Genes: BJZ21_002444 (A0A7Y9E7L4)
  FMN + ATP + H(+) = FAD + diphosphate [RHEA:17237]
  riboflavin + ATP = FMN + ADP + H(+) [RHEA:14357]

Pathway: FAD biosynthesis (cofactor biosynthesis) in Nocardioides panaciterrulae.
